Organism: Chenopodium quinoa
Source: MapMan bin assignment (PLAZA 5.0)

TATA-box-binding protein (4):
- AUR62011411
- LOC110683502 (TATA-box-binding protein-like)
- LOC110688226 (TATA-box-binding protein-like)
- LOC110704995 (TATA-box-binding protein)

Factor (2):
- LOC110711677 (transcription factor IIIA-like)
- AUR62020997

TFIIIb factor complex (4):
- AUR62028080
- AUR62028157
- LOC110726806 (transcription factor IIIB 90 kDa subunit-like)
- LOC110727633 (uncharacterized LOC110727633)

TFIIIc factor complex (11):
- LOC110711106 (uncharacterized LOC110711106)
- AUR62031062
- AUR62023711
- AUR62002481
- AUR62010285
- AUR62039104
- AUR62034281
- LOC110736188 (general transcription factor 3C polypeptide 3-like)
- AUR62039415
- LOC110700476 (general transcription factor 3C polypeptide 3-like)
- AUR62029363

TFIIIe factor complex (5):
- AUR62011796
- AUR62015967
- AUR62042888
- LOC110729651 (DNA-directed RNA polymerase III subunit RPC3-like)
- LOC110733037 (DNA-directed RNA polymerase III subunit RPC6-like)

TFIIIf factor heterodimer (8):
LOC110717950, LOC110689672, LOC110734476, LOC110715858, LOC110689668, LOC110689298, LOC110728052, AUR62028987

Regulatory protein (2):
LOC110694435 AUR62041239

MapMan bin: RNA biosynthesis > RNA polymerase III-dependent transcription
Identifier: 15.4
Parent bin: RNA biosynthesis
Child terms with annotated genes: RNA biosynthesis > RNA polymerase III-dependent transcription > TATA-box-binding protein (TBP) (4); RNA biosynthesis > RNA polymerase III-dependent transcription > transcription factor (TFIIIa) (2); RNA biosynthesis > RNA polymerase III-dependent transcription > TFIIIb transcription factor complex (4); RNA biosynthesis > RNA polymerase III-dependent transcription > TFIIIc transcription factor complex (11); RNA biosynthesis > RNA polymerase III-dependent transcription > TFIIIe transcription factor complex (5); RNA biosynthesis > RNA polymerase III-dependent transcription > TFIIIf transcription factor heterodimer (8); RNA biosynthesis > RNA polymerase III-dependent transcription > regulatory protein (MAF1) (2)
